A KEGG organism pathway
Organism: Paracoccus aminovorans (Prokaryotes > Bacteria > Alphaproteobacteria > Paracoccus)
Genes are placed on KEGG's reference pathway by orthology. The organism may not use every step.

Genes:
rpoB (JCM7685_0600): DNA-directed RNA polymerase subunit beta [K03043; EC 2.7.7.6]
rpoC (JCM7685_0601): DNA-directed RNA polymerase subunit beta' [K03046; EC 2.7.7.6]
rpoA (JCM7685_2698): DNA-directed RNA polymerase, subunit alpha [K03040; EC 2.7.7.6]
rpoZ (JCM7685_1798): DNA-directed RNA polymerase, subunit omega [K03060; EC 2.7.7.6]

The pathway described above: RNA polymerase - Paracoccus aminovorans
KEGG pathway pamn03020
Class: Genetic Information Processing > Transcription
